Organism: Sistotremastrum niveocremeum HHB9708. Proteins placed by automatic annotation (unreviewed entries).

Sub-pathway: 2-oxobutanoate from L-threonine
Step 1 of 1: threonine ammonia-lyase (EC 4.3.1.19). Genes: SISNIDRAFT_448964 (A0A165A9S4)
  L-threonine = 2-oxobutanoate + NH4(+) [RHEA:22108]

Sub-pathway: L-isoleucine from 2-oxobutanoate
Step 1 of 4: acetolactate synthase (EC 2.2.1.6). Genes: SISNIDRAFT_479677 (A0A164QWL3)
  2 pyruvate + H(+) = (2S)-2-acetolactate + CO2 [RHEA:25249]
Step 2 of 4: ketol-acid reductoisomerase (NADP(+)) (EC 1.1.1.86); ketol-acid reductoisomerase [NAD(P)(+)] (EC 1.1.1.383). Genes: SISNIDRAFT_455686 (A0A164TM14)
  (2R)-2,3-dihydroxy-3-methylbutanoate + NADP(+) = (2S)-2-acetolactate + NADPH + H(+) [RHEA:22068]
  (2R,3R)-2,3-dihydroxy-3-methylpentanoate + NADP(+) = (S)-2-ethyl-2-hydroxy-3-oxobutanoate + NADPH + H(+) [RHEA:13493]
Step 3 of 4: dihydroxy-acid dehydratase (EC 4.2.1.9). Genes: SISNIDRAFT_454177 (A0A164V2K7), SISNIDRAFT_448501 (A0A164ZZX4)
  (2R,3R)-2,3-dihydroxy-3-methylpentanoate = (S)-3-methyl-2-oxopentanoate + H2O [RHEA:27694]
  (2R)-2,3-dihydroxy-3-methylbutanoate = 3-methyl-2-oxobutanoate + H2O [RHEA:24809]

Not placed at a step:
Other members. Genes: SISNIDRAFT_408263 (A0A164XI38), SISNIDRAFT_404506 (A0A165A246)

Pathway: L-isoleucine biosynthesis (amino-acid biosynthesis) in Sistotremastrum niveocremeum HHB9708.
